Bacterial invasion of epithelial cells - Saccharomyces paradoxus
KEGG pathway spao05100
Organism: Saccharomyces paradoxus (Eukaryotes > Fungi > Ascomycetes > Saccharomycetes)
Genes are placed on KEGG's reference pathway by orthology. The organism may not use every step.
Class: Human Diseases > Infectious disease: bacterial

Interactions and regulation (reference wiring, genes placed by orthology)
SPAR_L02600 [CDC42] activates SPAR_O03080 [WASL].
SPAR_O03080 [WASL] activates SPAR_D01990 [ACTR2] group (SPAR_D01990 [ACTR2], SPAR_J02470 [ACTR3], SPAR_I01020 [ARPC5], SPAR_K01960 [ARPC4], SPAR_L03810 [ARPC3], SPAR_B03300 [ARPC1A_B], SPAR_N03380 [ARPC2]).

Genes
SPAR_L02600: Cdc42 [K04393]
SPAR_O03080: Las17 [K23612]
SPAR_D01990: Arp2 [K17260]
SPAR_J02470: Arp3 [K18584]
SPAR_B03300: Arc40 [K05757]
SPAR_N03380: Arc35 [K05758]
SPAR_L03810: Arc18 [K05756]
SPAR_K01960: Arc19 [K05755]
SPAR_I01020: Arc15 [K05754]
SPAR_C00600: Cdc10 [K16938]
SPAR_G00520: Chc1 [K04646]
SPAR_P04080: Rho1 [K04513]
